Nucleotide Metabolism in Lactobacillus zymae ACA DC 3411
Subsystem of EMBL GEMs Lactobacillus zymae ACA DC 3411, a genome-scale metabolic model of Lactobacillus zymae ACA DC 3411. It holds 3 reactions and 3 genes.
The model file names no subsystems; reactions are grouped by the subsystem or pathway that their identifiers have in BiGG, VMH, KEGG or MetaCyc, so a group may be only a fragment of its pathway.

1. Adenylate kinase (Inorganic triphosphate) (ADK2), EC 2.7.4.3
   AMP + Inorganic triphosphate <-> ADP + Diphosphate  (cytosol)
   Genes: WP_057733129.1

2. CMP deaminase (CMPDAi), EC 3.5.4.12
   CMP + H+ + H2O -> Ammonium + UMP  (cytosol)
   Genes: WP_087741877.1

3. CTP synthase  NH3 (CTPS1), EC 6.3.4.2
   ATP + Ammonium + UTP -> ADP + CTP + 2 H+ + Phosphate  (cytosol)
   Genes: WP_087741572.1

Genes: WP_057733129.1, WP_087741877.1, WP_087741572.1